Organism: Pleionea mediterranea. Proteins placed by automatic annotation (unreviewed entries).

Sub-pathway: pyridoxine 5'-phosphate from D-erythrose 4-phosphate
Step 2 of 5: 4-phosphoerythronate dehydrogenase (EC 1.1.1.290). Genes: pdxB (C8D97_108200, A0A316FNN7)
  4-phospho-D-erythronate + NAD(+) = (R)-3-hydroxy-2-oxo-4-phosphooxybutanoate + NADH + H(+) [RHEA:18829]
Step 3 of 5: phosphoserine transaminase (EC 2.6.1.52). Genes: serC (C8D97_106141, A0A316FRC0)
  O-phospho-L-serine + 2-oxoglutarate = 3-phosphooxypyruvate + L-glutamate [RHEA:14329]
  4-(phosphooxy)-L-threonine + 2-oxoglutarate = (R)-3-hydroxy-2-oxo-4-phosphooxybutanoate + L-glutamate [RHEA:16573]
Step 5 of 5: pyridoxine 5'-phosphate synthase (EC 2.6.99.2). Genes: pdxJ (C8D97_101325, A0A316GI75)
  3-amino-2-oxopropyl phosphate + 1-deoxy-D-xylulose 5-phosphate = pyridoxine 5'-phosphate + phosphate + 2 H2O + H(+) [RHEA:15265]

Pathway: pyridoxine 5'-phosphate biosynthesis (cofactor biosynthesis) in Pleionea mediterranea.
